RNA processing > pre-mRNA splicing > spliceosome-associated non-snRNP MOS4-associated complex (MAC) > core components > component MOS4
Chlamydomonas reinhardtii, MapMan bin assignment (PLAZA 5.0)

Identifier: 16.2.5.1.1
Parent bin: RNA processing > pre-mRNA splicing > spliceosome-associated non-snRNP MOS4-associated complex (MAC) > core components

Genes assigned to this bin (1):
- CHLRE_17g697350v5 (uncharacterized protein)
